Lipoprotein biosynthesis (N-acyl transfer) in Epilithonimonas hispanica

Class: Protein modification. Proteins placed by automatic annotation (unreviewed entries).

Member: apolipoprotein N-acyltransferase (EC 2.3.1.269). Genes: lnt (DRF58_02595, A0A3D9D3C3)
  N-terminal S-1,2-diacyl-sn-glyceryl-L-cysteinyl-[lipoprotein] + a glycerophospholipid = N-acyl-S-1,2-diacyl-sn-glyceryl-L-cysteinyl-[lipoprotein] + a 2-acyl-sn-glycero-3-phospholipid + H(+) [RHEA:48228]
